Organism: Vagococcus zengguangii. Proteins placed by automatic annotation (unreviewed entries).

Sub-pathway: ppGpp from GTP
Step 1 of 2: GTP diphosphokinase (EC 2.7.6.5). Genes: FA707_08285 (A0A4D7CUN1)
  GTP + ATP = guanosine 3'-diphosphate 5'-triphosphate + AMP [RHEA:22088]

Not placed at a step:
Other members. Genes: FA707_09460 (A0A4D7CXG5)

Pathway: ppGpp biosynthesis (purine metabolism) in Vagococcus zengguangii.
